Polypeptide chain elongation in Roseburia hominis A2-183

Class: Protein biosynthesis. Proteins placed by automatic annotation (unreviewed entries).

Other members. Genes: efp (RHOM_05115, G2T173)
